AGORA2 Eubacterium cellulosolvens 6: Arginine and proline metabolism
Organism: Eubacterium cellulosolvens 6
18 reactions and 21 genes.

1. 1-Pyrroline-4-hydroxy-2-carboxylate aminohydrolase (decyclizing) (1P4H2CBXLAH), EC 3.5.4.22
   1-Pyrroline-4-hydroxy-2-carboxylate + Water + proton <-> 2,5-Dioxopentanoate + Ammonium  (cytosol)
   Genes: g.2673.peg.2751

2. acetylglutamate kinase (ACGK), EC 2.7.2.8
   N-acetyl-L-glutamate(2-) + ATP -> N-acetyl-L-gamma-glutamyl phosphate(3-) + ADP  (cytosol)
   Genes: 633697.3.1156_19_1.peg

3. acetylornithine transaminase (ACOTA), EC 2.6.1.11
   N(2)-acetyl-L-ornithine + 2-Oxoglutarate <-> 2-acetamido-5-oxopentanoate + L-glutamate  (cytosol)
   Genes: 633697.3.1170_7.peg

4. glutamate 5-kinase (GLU5K), EC 2.7.2.11
   ATP + L-glutamate -> ADP + L-Glutamate 5-phosphate  (cytosol)
   Genes: 633697.3.1237.peg

5. Glutamate-5-semialdehyde dehydrogenase, reversible (G5SDr), EC 1.2.1.41
   L-Glutamate 5-phosphate + proton + Nicotinamide adenine dinucleotide phosphate - reduced <-> L-Glutamate 5-semialdehyde + Nicotinamide adenine dinucleotide phosphate + hydrogenphosphate  (cytosol)
   Genes: 633697.3.1168.peg

6. arginine decarboxylase (ARGDC), EC 4.1.1.19
   L-arginine + proton -> agmatinium(2+) + Carbon dioxide  (cytosol)
   Genes: g.2673.peg.580 or g.2673.peg.2478

7. Agmantine deiminase (AGMD), EC 3.5.3.12
   agmatinium(2+) + Water -> N-Carbamoylputrescine + Ammonium  (cytosol)
   Genes: g.2673.peg.134

8. Carbamate kinase (CBMK)
   ATP + Carbon dioxide + Ammonium -> ADP + Carbamoyl phosphate + 2 proton  (cytosol)
   Genes: g.2673.peg.1406

9. N-acetylornithine carbamoyltransferase (ACOCT), EC 2.1.3.9
   N(2)-acetyl-L-ornithine + Carbamoyl phosphate -> N-Acetyl-L-citrulline + hydrogenphosphate  (cytosol)
   Genes: 633697.3.peg.2577

10. L-Erythro-4-Hydroxyglutamate:2-Oxoglutarate Aminotransferase (EHGLAT), EC 2.6.1.1
   2-Oxoglutarate + erythro-4-hydroxy-L-glutamate(1-) -> 4-hydroxy-2-oxoglutarate(2-) + L-glutamate  (cytosol)
   Genes: g.2673.peg.2295 or g.2673.peg.2356

11. gamma-glutamyl-gamma aminobutyric acid dehydrogenase (GGGABADr), EC 1.2.1.-
   gamma-glutamyl-gamma-butyraldehyde + Water + Nicotinamide adenine dinucleotide phosphate <-> gamma-glutamyl-gamma aminobutyric acid + 2 proton + Nicotinamide adenine dinucleotide phosphate - reduced  (cytosol)
   Genes: g.2673.peg.1499

12. Gamma-glutamyl-gamma aminobutyric acid dehydrogenase, NAD (GGGABARr), EC 1.2.1.-
   gamma-glutamyl-gamma-butyraldehyde + Water + Nicotinamide adenine dinucleotide <-> gamma-glutamyl-gamma aminobutyric acid + 2 proton + Nicotinamide adenine dinucleotide - reduced  (cytosol)
   Genes: g.2673.peg.1499

13. methylthioadenosine nucleosidase (MTAN), EC 3.2.2.16
   5-Methylthioadenosine + Water -> 5-Methylthio-D-ribose + Adenine  (cytosol)
   Genes: (g.2673.peg.1758 or g.2673.peg.2182 or g.2673.peg.2539) and (g.2673.peg.2539 or g.2673.peg.1758 or g.2673.peg.2182)

14. 5-Methylthioribose-1-Phosphate Isomerase (MTRI), EC 5.3.1.23
   5-Methylthio-5-deoxy-D-ribose 1-phosphate <-> 5-Methylthio-5-deoxy-D-ribulose 1-phosphate  (cytosol)
   Genes: g.2673.peg.2802

15. ornithine cyclodeaminase (ORNCD), EC 4.3.1.12
   Ornithine -> Ammonium + L-proline  (cytosol)
   Genes: 633697.3.1328.peg

16. L-ProlineNADP+ 5-oxidoreductase (P5CRyr), EC 1.5.1.2
   Nicotinamide adenine dinucleotide phosphate + L-proline <-> 1-Pyrroline-5-carboxylate + 2 proton + Nicotinamide adenine dinucleotide phosphate - reduced  (cytosol)
   Genes: 633697.3.peg.2402

17. L-ProlineNAD+ 5-Oxidoreductase (PRO1x), EC 1.5.1.2, 1.5.99.8
   Nicotinamide adenine dinucleotide + L-proline -> 1-Pyrroline-5-carboxylate + 2 proton + Nicotinamide adenine dinucleotide - reduced  (cytosol)
   Genes: g.2673.peg.1104

18. urease (UREA), EC 3.5.1.5
   Water + 2 proton + Urea -> Carbon dioxide + 2 Ammonium  (cytosol)
   Genes: g.2673.peg.761

Genes: g.2673.peg.2751, 633697.3.1156_19_1.peg, 633697.3.peg.2577, 633697.3.1170_7.peg, g.2673.peg.134, g.2673.peg.580, g.2673.peg.2478, g.2673.peg.1406, g.2673.peg.2295, g.2673.peg.2356, 633697.3.1168.peg, g.2673.peg.1499, 633697.3.1237.peg, g.2673.peg.1758, g.2673.peg.2182, g.2673.peg.2539, g.2673.peg.2802, 633697.3.1328.peg, 633697.3.peg.2402, g.2673.peg.1104, g.2673.peg.761